One subsystem of EMBL GEMs Chryseobacterium taihuense CGMCC 1 10941, a genome-scale metabolic model of Chryseobacterium taihuense CGMCC 1 10941: 80 reactions and 3 genes.
The model file names no subsystems; reactions are grouped by the subsystem or pathway that their identifiers have in BiGG, VMH, KEGG or MetaCyc, so a group may be only a fragment of its pathway.

- 4-Hydroxy-benzyl alcohol [extracellular space] <-> 4-Hydroxy-benzyl alcohol [periplasm]. 4-hydroxy-benzyl alcohol transport via diffusion (extracellular to periplasm), encoded by WP_089742884.1 or WP_089745179.1.
- L-alanine-D-glutamate-meso-2,6-diaminoheptanedioate-D-alanine [extracellular space] <-> L-alanine-D-glutamate-meso-2,6-diaminoheptanedioate-D-alanine [periplasm]. LalaDgluMdapDala (pentapeptide) transport via diffusion (extracellular to periplasm), no gene assigned.
- Acetate [extracellular space] <-> Acetate [periplasm]. Acetate transport via diffusion (extracellular to periplasm), encoded by WP_089742884.1 or WP_089745179.1.
- D-Alanyl-D-alanine [extracellular space] <-> D-Alanyl-D-alanine [periplasm]. D-alanyl-D-alanine (DalaDala) transport via diffusion (extracellular to periplasm), no gene assigned.
- N-Acetyl-D-glucosamine(anhydrous)N-Acetylmuramic acid [extracellular space] <-> N-Acetyl-D-glucosamine(anhydrous)N-Acetylmuramic acid [periplasm]. GlcNAc-anhMurNAc transport via diffusion (extracellular to periplasm), no gene assigned.
- L-Asparagine [extracellular space] <-> L-Asparagine [periplasm]. L-asparagine transport via diffusion (extracellular to periplasm), no gene assigned.
- Arsenite [extracellular space] <-> Arsenite [periplasm]. Arsenite transport via diffusion (extracellular to periplasm), no gene assigned.
- L-Aspartate [extracellular space] <-> L-Aspartate [periplasm]. L-aspartate transport via diffusion (extracellular to periplasm), no gene assigned.
- Butyrate (n-C4:0) [extracellular space] <-> Butyrate (n-C4:0) [periplasm]. Butyrate transport via diffusion (extracellular to periplasm), encoded by WP_089742884.1 or WP_089745179.1.
- Calcium [extracellular space] <-> Calcium [periplasm]. Calcium (Ca+2) transport via diffusion (extracellular to periplasm) (EC 3.6.3.8), encoded by WP_089742884.1 or WP_089745179.1.
- Cadmium [extracellular space] <-> Cadmium [periplasm]. Cadmium (Cd+2) transport via diffusion (extracellular to periplasm), encoded by WP_089742884.1 or WP_089745179.1.
- Choline [extracellular space] <-> Choline [periplasm]. Choline transport via diffusion (extracellular to periplasm), no gene assigned.
- Cellobiose [extracellular space] <-> Cellobiose [periplasm]. Cellobiose transport transport via diffusion extracellular to periplasm, encoded by WP_089741278.1.
- Cellobiose [periplasm] -> Cellobiose [cytosol]. Cellobiose transport via permease, no gene assigned.
- Chloride [extracellular space] <-> Chloride [periplasm]. Chloride (Cl-1) transport via diffusion (extracellular to periplasm), encoded by WP_089742884.1 or WP_089745179.1.
- CO2 [extracellular space] <-> CO2 [periplasm]. CO2 transport via diffusion (extracellular to periplasm), encoded by WP_089742884.1 or WP_089745179.1.
- Co2+ [extracellular space] <-> Co2+ [periplasm]. Cobalt (Co+2) transport via diffusion (extracellular to periplasm), encoded by WP_089742884.1 or WP_089745179.1.
- Cu2+ [extracellular space] <-> Cu2+ [periplasm]. Copper (Cu+2) transport via diffusion (extracellular to periplasm), encoded by WP_089742884.1 or WP_089745179.1.
- Cu+ [extracellular space] <-> Cu+ [periplasm]. Copper (Cu+1) transport via diffusion (extracellular to periplasm), encoded by WP_089742884.1 or WP_089745179.1.
- Cytidine [extracellular space] <-> Cytidine [periplasm]. Cytidine transport via diffusion (extracellular to periplasm), no gene assigned.
- D-Alanine [extracellular space] <-> D-Alanine [periplasm]. D-Alanine transport via diffusion (extracellular to periplasm), no gene assigned.
- D Arabinose [extracellular space] <-> D Arabinose [periplasm]. D-arabinose transport via diffusion (extracellular to periplasm), encoded by WP_089741278.1.
- Deoxyguanosine [extracellular space] <-> Deoxyguanosine [periplasm]. Deoxyguanosine transport via diffusion (extracellular to periplasm), no gene assigned.
- Deoxyinosine [extracellular space] <-> Deoxyinosine [periplasm]. Deoxyinosine transport via diffusion (extracellular to periplasm), no gene assigned.
- Ethanol [extracellular space] <-> Ethanol [periplasm]. Ethanol transport via diffusion (extracellular to periplasm), encoded by WP_089742884.1 or WP_089745179.1.
- Formaldehyde [extracellular space] <-> Formaldehyde [periplasm]. Formaldehyde transport via diffusion (extracellular to periplasm), no gene assigned.
- Fe2+ [extracellular space] <-> Fe2+ [periplasm]. Iron (II) transport via diffusion (extracellular to periplasm), encoded by WP_089742884.1 or WP_089745179.1.
- Fe3+ [extracellular space] <-> Fe3+ [periplasm]. Iron (III) transport via diffusion (extracellular to periplasm), encoded by WP_089742884.1 or WP_089745179.1.
- Formate [extracellular space] <-> Formate [periplasm]. Formate transport via diffusion (extracellular to periplasm), encoded by WP_089742884.1 or WP_089745179.1.
- D-Fructose [extracellular space] <-> D-Fructose [periplasm]. D-fructose transport via diffusion (extracellular to periplasm), no gene assigned.
- Fumarate [extracellular space] <-> Fumarate [periplasm]. Fumarate transport via diffusion (extracellular to periplasm), no gene assigned.
- D-Glucose 1-phosphate [extracellular space] <-> D-Glucose 1-phosphate [periplasm]. D-glucose 1-phosphate transport via diffusion, no gene assigned.
- Sn-Glycero-3-phosphoethanolamine [extracellular space] <-> Sn-Glycero-3-phosphoethanolamine [periplasm]. Glycero-3-phosphoethanolamine transport via diffusion (extracellular to periplasm), no gene assigned.
- Alpha-D-Galactose 1-phosphate [extracellular space] <-> Alpha-D-Galactose 1-phosphate [periplasm]. D-galactose 1-phosphate transport via diffusion (extracellular to periplasm), no gene assigned.
- D-Galactose [extracellular space] <-> D-Galactose [periplasm]. D-galactose transport via diffusion (extracellular to periplasm), no gene assigned.
- D-Gluconate [extracellular space] <-> D-Gluconate [periplasm]. D-gluconate transport via diffusion (extracellular to periplasm), no gene assigned.
- D-Glucose [extracellular space] <-> D-Glucose [periplasm]. Glucose transport via diffusion (extracellular to periplasm), no gene assigned.
- D-Glucuronate [extracellular space] <-> D-Glucuronate [periplasm]. D-glucuronat transport via diffusion (extracellular to periplasm), encoded by WP_089742884.1 or WP_089745179.1.
- L-Glutamine [extracellular space] <-> L-Glutamine [periplasm]. L-glutamine transport via diffusion (extracellular to periplasm), no gene assigned.
- Glycerol [extracellular space] <-> Glycerol [periplasm]. Glycerol transport via diffusion (extracellular to periplasm), encoded by WP_089742884.1 or WP_089745179.1.
- Guanosine [extracellular space] <-> Guanosine [periplasm]. Guanosine transport via diffusion (extracellular to periplasm), no gene assigned.
- H2O [extracellular space] <-> H2O [periplasm]. H2O transport via diffusion (extracellular to periplasm), encoded by WP_089742884.1 or WP_089745179.1 (can also be spontaneous).
- Hydrogen sulfide [extracellular space] <-> Hydrogen sulfide [periplasm]. H2s transport via diffusion (extracellular to periplasm), no gene assigned.
- H2 [extracellular space] <-> H2 [periplasm]. Hydrogen transport via diffusion (extracellular to periplasm), encoded by WP_089742884.1 or WP_089745179.1.
- H+ [extracellular space] <-> H+ [periplasm]. Proton transport via diffusion (extracellular to periplasm), encoded by WP_089742884.1 or WP_089745179.1.
- L-Isoleucine [extracellular space] <-> L-Isoleucine [periplasm]. L-isoleucine transport via diffusion (extracellular to periplasm), encoded by WP_089742884.1 or WP_089745179.1.
- Myo-Inositol [extracellular space] <-> Myo-Inositol [periplasm]. Inositol transport via diffusion (extracellular to periplasm), no gene assigned.
- Potassium [extracellular space] <-> Potassium [periplasm]. Potassium transport via diffusion (extracellular to periplasm), encoded by WP_089742884.1 or WP_089745179.1.
- L-alanine-L-glutamate [extracellular space] <-> L-alanine-L-glutamate [periplasm]. L-alanyl-L-glutamate transport via diffusion (extracellular to periplasm), no gene assigned.
- Lactose [extracellular space] <-> Lactose [periplasm]. Lactose transport via diffusion (extracellular to periplasm), no gene assigned.
- L-Leucine [extracellular space] <-> L-Leucine [periplasm]. L-leucine transport via diffusion (extracellular to periplasm), encoded by WP_089742884.1 or WP_089745179.1.
- D-Malate [extracellular space] <-> D-Malate [periplasm]. D-Malate transport via diffusion (extracellular to periplasm), no gene assigned.
- Melibiose [extracellular space] <-> Melibiose [periplasm]. Melibiose transport via diffusion (extracellular to periplasm), no gene assigned.
- Methanol [extracellular space] <-> Methanol [periplasm]. Methanol transport via diffusion (extracellular to periplasm), encoded by WP_089742884.1 or WP_089745179.1.
- Magnesium [extracellular space] <-> Magnesium [periplasm]. Magnesium (Mg+2) transport via diffusion (extracellular to periplasm), encoded by WP_089742884.1 or WP_089745179.1.
- Sodium [extracellular space] <-> Sodium [periplasm]. Sodium transport via diffusion (extracellular to periplasm), encoded by WP_089742884.1 or WP_089745179.1.
- Ammonium [extracellular space] <-> Ammonium [periplasm]. Ammonia transport via diffusion (extracellular to periplasm), encoded by WP_089742884.1 or WP_089745179.1 (can also be spontaneous).
- Nickel [extracellular space] <-> Nickel [periplasm]. Nickel transport via diffusion (extracellular to periplasm), encoded by WP_089742884.1 or WP_089745179.1.
- NMN [extracellular space] <-> NMN [periplasm]. NMN transport via diffusion (extracellular to periplasm), no gene assigned.
- Nitrite [extracellular space] <-> Nitrite [periplasm]. Nitrite transport via diffusion (extracellular to periplasm), encoded by WP_089742884.1 or WP_089745179.1.
- Nitrate [extracellular space] <-> Nitrate [periplasm]. Nitrate transport via diffusion (extracellular to periplasm), encoded by WP_089742884.1 or WP_089745179.1.
- Oxaloacetate [extracellular space] <-> Oxaloacetate [periplasm]. Oxaloacetate transport via diffusion extracellular to periplasm (EC 5.3.2.2), no gene assigned.
- Orotate [extracellular space] <-> Orotate [periplasm]. Orotate transport via diffusion (extracellular to periplasm), no gene assigned.
- Phosphate [extracellular space] <-> Phosphate [periplasm]. Phosphate transport via diffusion (extracellular to periplasm), encoded by WP_089742884.1 or WP_089745179.1.
- Propionate (n-C3:0) [extracellular space] <-> Propionate (n-C3:0) [periplasm]. Propionate transport via diffusion, encoded by WP_089742884.1 or WP_089745179.1.
- L-Prolinylglycine [extracellular space] <-> L-Prolinylglycine [periplasm]. L-Prolinylglycine transport via diffusion (extracellular to periplasm), no gene assigned.
- Putrescine [extracellular space] <-> Putrescine [periplasm]. Putrescine transport via diffusion (extracellular to periplasm), no gene assigned.
- Pyruvate [extracellular space] <-> Pyruvate [periplasm]. Pyruvate transport via diffusion (extracellular to periplasm), encoded by WP_089742884.1 or WP_089745179.1.
- Raffinose [extracellular space] <-> Raffinose [periplasm]. Raffinose transport transport via diffusion extracellular to periplasm, encoded by WP_089741278.1.
- D-Ribose [extracellular space] <-> D-Ribose [periplasm]. Ribose transport via diffusion (extracellular to periplasm), no gene assigned.
- Shikimate [extracellular space] <-> Shikimate [periplasm]. Shikimate transport via diffusion (extracellular to periplasm), no gene assigned.
- Sulfite [extracellular space] <-> Sulfite [periplasm]. Sulfite transport via diffusion (extracellular to periplasm), encoded by WP_089742884.1 or WP_089745179.1.
- Sulfate [extracellular space] <-> Sulfate [periplasm]. Sulfate transport via diffusion (extracellular to periplasm), encoded by WP_089742884.1 or WP_089745179.1.
- D-tartrate [extracellular space] <-> D-tartrate [periplasm]. D-tartrate transport via diffusion (extracellular to periplasm), no gene assigned.
- Thymidine [extracellular space] <-> Thymidine [periplasm]. Thymidine transport via diffusion (extracellular to periplasm), no gene assigned.
- Trehalose [extracellular space] <-> Trehalose [periplasm]. Trehalose transport via diffusion (extracellular to periplasm), no gene assigned.
- Thiosulfate [extracellular space] <-> Thiosulfate [periplasm]. Thiosulfate transport via diffusion (extracellular to periplasm), encoded by WP_089742884.1 or WP_089745179.1.
- L-Valine [extracellular space] <-> L-Valine [periplasm]. L-valine transport via diffusion (extracellular to periplasm), encoded by WP_089742884.1 or WP_089745179.1.
- Xanthosine [extracellular space] <-> Xanthosine [periplasm]. Xanthosine transport via diffusion (extracellular to periplasm), no gene assigned.
- Zinc [extracellular space] <-> Zinc [periplasm]. Zinc (Zn+2) transport via diffusion (extracellular to periplasm), encoded by WP_089742884.1 or WP_089745179.1.

Genes: WP_089742884.1, WP_089745179.1, WP_089741278.1

Subsystem: Transport, Outer Membrane Porin